Organism: Campylobacter hyointestinalis subsp. hyointestinalis. Proteins placed by automatic annotation (unreviewed entries).

Other members. Genes: folK (ERS686654_00825, A0A0S4RJB4)

Pathway: tetrahydrofolate biosynthesis (cofactor biosynthesis) in Campylobacter hyointestinalis subsp. hyointestinalis.
